Organism: Chara braunii
Source: MapMan bin assignment (PLAZA 5.0)

Genes assigned to this bin (1):
- CBR_g20179

MapMan bin: Chromatin organisation > histone chaperone activities > FACT histone chaperone complex > component SSRP
Identifier: 12.2.2.2
Parent bin: Chromatin organisation > histone chaperone activities > FACT histone chaperone complex
